Organism: Sulfodiicoccus acidiphilus HS-1, genome GCF_003967175.1 (Crenarchaeota); 15 of 20 orthologous groups of one pathway present.

- PurF, Glutamine phosphoribosylpyrophosphate amidotransferase (COG0034; EC 2.4.2.14): HS1genome_RS00675 (WP_126449070.1, 454 aa), HS1genome_RS00680 (WP_126449071.1, 393 aa)
- PurD, Phosphoribosylamine-glycine ligase (COG0151; EC 6.3.4.13): HS1genome_RS00685 (WP_126449072.1, 472 aa)
- PurT, Formate-dependent phosphoribosylglycinamide formyltransferase (COG0027; EC 2.1.2.-): HS1genome_RS06040 (WP_126450023.1, 396 aa)
- PurL1, Phosphoribosylformylglycinamidine (FGAM) synthase, synthetase domain (COG0046; EC 6.3.5.3): HS1genome_RS12390 (WP_232018814.1, 320 aa)
- PurL2, Phosphoribosylformylglycinamidine (FGAM) synthase, glutamine amidotransferase domain (COG0047; EC 6.3.5.3): HS1genome_RS00665 (WP_126449069.1, 224 aa)
- PurS, Phosphoribosylformylglycinamidine (FGAM) synthase, PurS subunit (COG1828; EC 6.3.5.3): HS1genome_RS00660 (WP_126449068.1, 81 aa)
- PurM, Phosphoribosylaminoimidazole (AIR) synthetase (COG0150; EC 6.3.3.1): HS1genome_RS00690 (WP_126449073.1, 321 aa)
- PurK, Phosphoribosylaminoimidazole carboxylase (NCAIR synthetase) (COG0026; EC 6.3.4.18): HS1genome_RS02870 (WP_126449504.1, 362 aa)
- PurE, Phosphoribosylcarboxyaminoimidazole (NCAIR) mutase (COG0041; EC 5.4.99.18): HS1genome_RS02875 (WP_126449506.1, 161 aa)
- PurC, Phosphoribosylaminoimidazole-succinocarboxamide (SAICAR) synthase (COG0152; EC 6.3.2.6): HS1genome_RS00655 (WP_126449067.1, 233 aa)
- PurB, Adenylosuccinate lyase (COG0015; EC 4.3.2.2): HS1genome_RS00070 (WP_126451239.1, 454 aa)
- PurP, Phosphoribosylaminoimidazolecarboxamide-formate ligase (FAICAR synthetase) (COG1759; EC 6.3.4.23): HS1genome_RS00075 (WP_126448970.1, 331 aa), HS1genome_RS00080 (WP_126448971.1, 348 aa)
- PurA, Adenylosuccinate synthase (COG0104; EC 6.3.4.4): HS1genome_RS00085 (WP_126448972.1, 338 aa)
- GuaA1, GMP synthase, glutamine amidotransferase domain (COG0518; EC 6.3.5.2): HS1genome_RS05930 (WP_126450004.1, 185 aa)
- GuaA2, GMP synthase, PP-ATPase domain/subunit (COG0519; EC 6.3.5.2): HS1genome_RS06205 (WP_126450047.1, 360 aa)
Not found in this genome: PurN (COG0299), PurU (COG0788), PurH (COG0138), PurO (COG3363), GuaB (COG0516)

Pathway or system: Purine biosynthesis.
